A KEGG organism pathway
Organism: Thermoproteus uzoniensis (Prokaryotes > Archaea > Thermoproteota > Thermoproteus)
The steps and any description are KEGG's general ones. This genome's genes are matched to them by orthology.

Reaction sequence 1 (genes listed for only part of it):
(1) Chorismate => 3-[(1-Carboxyvinyl)oxy]benzoate. Reaction R10666. No gene is listed for this step.
(2) 3-[(1-Carboxyvinyl)oxy]benzoate => 6-Amino-6-deoxyfutalosine. S-Adenosyl-L-methionine + 3-[(1-Carboxyvinyl)oxy]benzoate + H2O <=> 6-Amino-6-deoxyfutalosine + L-Methionine + HCO3- (R10667, EC 2.5.1.120). Catalysed by aminodeoxyfutalosine synthase: TUZN_1542.
(3) 6-Amino-6-deoxyfutalosine => Dehypoxanthine futalosine. Reaction R10668. No gene is listed for this step.
(4) Dehypoxanthine futalosine => Cyclic dehypoxanthine futalosine. Dehypoxanthine futalosine + S-Adenosyl-L-methionine <=> Cyclic dehypoxanthine futalosine + 5'-Deoxyadenosine + L-Methionine (R08588, EC 1.21.98.1). Catalysed by cyclic dehypoxanthinyl futalosine synthase: TUZN_1541.
(5) Cyclic dehypoxanthine futalosine => 1,4-Dihydroxy-6-naphthoate. Cyclic dehypoxanthine futalosine <=> 1,4-Dihydroxy-6-naphthoate + Glycerone (R08589, EC 4.1.99.29). Catalysed by 5,8-dihydroxy-2-naphthoate synthase: TUZN_1544.

Further reactions:
- 4-Hydroxybenzoate + all-trans-Polyprenyl diphosphate => 4-Hydroxy-3-polyprenylbenzoate. all-trans-Polyprenyl diphosphate + 4-Hydroxybenzoate <=> 4-Hydroxy-3-polyprenylbenzoate + Diphosphate (R05000, EC 2.5.1.39). Catalysed by 4-hydroxybenzoate polyprenyltransferase: TUZN_0340.
- 2-Methoxy-6-all-trans-polyprenyl-1,4-benzoquinol => 5-Methoxy-2-methyl-3-(all-trans-polyprenyl)benzene-1,4-diol. S-Adenosyl-L-methionine + 2-Methoxy-6-all-trans-polyprenyl-1,4-benzoquinol <=> S-Adenosyl-L-homocysteine + 5-Methoxy-2-methyl-3-(all-trans-polyprenyl)benzene-1,4-diol (R09737, EC 2.1.1.201). Catalysed by demethylmenaquinone methyltransferase / 2-methoxy-6-polyprenyl-1,4-benzoquinol methylase: TUZN_0352.
- Demethylmenaquinol => Menaquinol. Demethylmenaquinol + S-Adenosyl-L-methionine <=> Menaquinol + S-Adenosyl-L-homocysteine (R09736, EC 2.1.1.163). Catalysed by demethylmenaquinone methyltransferase / 2-methoxy-6-polyprenyl-1,4-benzoquinol methylase: TUZN_0352.
- 4-Hydroxy-3-polyprenylbenzoate => 2-Polyprenylphenol. 2-Polyprenylphenol + CO2 <=> 4-Hydroxy-3-polyprenylbenzoate (R04985, EC 4.1.1.98). Catalysed by 4-hydroxy-3-polyprenylbenzoate decarboxylase: TUZN_0339; flavin prenyltransferase: TUZN_0735.
- 2-Polyprenyl-6-methoxy-1,4-benzoquinone + S-Adenosyl-L-methionine <=> 2-Polyprenyl-3-methyl-6-methoxy-1,4-benzoquinone + S-Adenosyl-L-homocysteine (R08774). Catalysed by demethylmenaquinone methyltransferase / 2-methoxy-6-polyprenyl-1,4-benzoquinol methylase: TUZN_0352.

Compounds on the reference map, across all species:
L-Tyrosine; 4-Hydroxybenzoate; p-Coumaroyl-CoA; Chorismate; Geranyl diphosphate; Ubiquinone; Homogentisate; 4-Coumarate; Menaquinone; Isochorismate; 3-(4-Hydroxyphenyl)pyruvate; all-trans-Hexaprenyl diphosphate; Ubiquinone-9; Phylloquinone; alpha-Tocopherol; gamma-Tocopherol; 2-Succinylbenzoate; 4-Hydroxybenzoyl-CoA; 2-Succinylbenzoyl-CoA; Phylloquinol; 1,4-Dihydroxy-2-naphthoate; 3-(4-Hydroxyphenyl)lactate; 3-Nonaprenyl-4-hydroxybenzoate; 4-(beta-D-Glucosyloxy)benzoate; all-trans-Nonaprenyl diphosphate; all-trans-Octaprenyl diphosphate; 3-Hexaprenyl-4,5-dihydroxybenzoate; 3-Hexaprenyl-4-hydroxy-5-methoxybenzoate; Phytyl diphosphate; 2-Hexaprenyl-6-methoxyphenol; 2-Hexaprenyl-6-methoxy-1,4-benzoquinone; 2-Hexaprenyl-3-methyl-6-methoxy-1,4-benzoquinone; 2-Hexaprenyl-3-methyl-5-hydroxy-6-methoxy-1,4-benzoquinone; 2-Polyprenylphenol; 3-Octaprenyl-4-hydroxybenzoate; 2-Octaprenylphenol; 2-Octaprenyl-6-hydroxyphenol; 2-Octaprenyl-6-methoxyphenol; 2-Octaprenyl-6-methoxy-1,4-benzoquinone; 2-Octaprenyl-3-methyl-6-methoxy-1,4-benzoquinone; 2-Octaprenyl-3-methyl-5-hydroxy-6-methoxy-1,4-benzoquinone; (1R,6R)-6-Hydroxy-2-succinylcyclohexa-2,4-diene-1-carboxylate; 2-Demethylmenaquinone; Menaquinol; all-trans-Polyprenyl diphosphate; 4-Hydroxy-3-polyprenylbenzoate; Vitamin K1 epoxide; Spirodilactone; Plastoquinone-9; Geranylhydroquinone; 2-Phytyl-1,4-naphthoquinone; 3-Hexaprenyl-4-hydroxybenzoate; delta-Tocopherol; beta-Tocopherol; 1,4-Dihydroxy-2-naphthoyl-CoA; 2-Methyl-6-phytylquinol; 2,3-Dimethyl-5-phytylquinol; 2-Succinyl-5-enolpyruvyl-6-hydroxy-3-cyclohexene-1-carboxylate; Futalosine; Dehypoxanthine futalosine; Cyclic dehypoxanthine futalosine; 1,4-Dihydroxy-6-naphthoate; Shikonin; all-trans-Decaprenyl diphosphate; 2-Polyprenyl-6-hydroxyphenol; 2-Polyprenyl-6-methoxyphenol; 3,4-Dihydroxy-5-polyprenylbenzoate; 3-Methoxy-4-hydroxy-5-polyprenylbenzoate; 2-Polyprenyl-6-methoxy-1,4-benzoquinone; 2-Polyprenyl-3-methyl-6-methoxy-1,4-benzoquinone; 2-Polyprenyl-3-methyl-5-hydroxy-6-methoxy-1,4-benzoquinone; Ubiquinone-6; Ubiquinone-8; 2-Methyl-6-solanyl-1,4-benzoquinol; Geranyl-hydroxybenzoate; 3''-Hydroxy-geranylhydroquinone; Deoxyshikonin; Dihydroechinofuran; Dihydroshikonofuran; 2,3-Epoxymenaquinone

This pathway is Ubiquinone and other terpenoid-quinone biosynthesis - Thermoproteus uzoniensis.
KEGG pathway tuz00130
Class: Metabolism > Metabolism of cofactors and vitamins

Ubiquinone (UQ), also called coenzyme Q, and plastoquinone (PQ) are electron carriers in oxidative phosphorylation and photosynthesis, respectively. The quinoid nucleus of ubiquinone is derived from the shikimate pathway; 4-hydroxybenzoate is directly formed from chorismate in bacteria, while it can be formed from either chorismate or tyrosine in yeast. The following biosynthesis of terpenoid moiety involves reactions of prenylation, decarboxylation, and three hydroxylations alternating with three methylations. The order of these reactions are somewhat different between bacteria and yeast. Phylloquinone (vitamin K1), menaquinone (vitamin K2), and tocopherol (vitamin E) are fat-soluble vitamins. Phylloquinone is a compound present in all photosynthetic plants serving as a cofactor for photosystem I-mediated electron transport. Menaquinone is an obligatory component of the electron-transfer pathway in bacteria.
